Sphingolipid catabolism

Organism: Danio rerio
Source: Reactome R-DRE-9845614; GO: sphingolipid catabolic process (GO:0030149)

Inferred computationally, by protein orthology, from the curated human pathway; names of forms and residue numbers follow that pathway's proteins.

PMID: 20919643

Parent pathway: Sphingolipid metabolism

Steps, following the curated links (steps without a link are placed after those that make their inputs):

1. PXLP-SGPL1 cleaves sphingoid-1-phosphates
Reaction: S1P,SPAP -> PETA + HXAL,HD2NAL
Compartment: cytosol
Enzyme or catalyst: PXLP-SGPL1 [endoplasmic reticulum membrane], sphinganine-1-phosphate aldolase activity (EC 4.1.2.27)
Where:
  S1P,SPAP = any of C18-S1P, SPAP
  C18-S1P = sphingosine 1-phosphate(1-)
  SPAP = sphinganine 1-phosphate(1-)
  PETA = O-phosphoethanolamine
  HXAL,HD2NAL = any of HXAL, HD2NAL
  HXAL = hexadecanal
  HD2NAL = trans-hexadec-2-enal
  PXLP-SGPL1: with N6-pyridoxal phosphate-L-lysine at 353
PMID: 18558101, 30635364, 11018465, 30090628
Leads to: step 3, step 2, step 4

2. ALDH3B2 oxidises HXAL to PALM
Reaction: HXAL [lipid droplet] + NAD [cytosol] + H2O [cytosol] -> NADH [cytosol] + H+ [cytosol] + PALM [lipid droplet]
Enzyme or catalyst: aldh3b1(1-385) {S-geranylgeranyl-L-cysteine at 382} [lipid droplet], aldehyde dehydrogenase [NAD(P)+] activity (EC 1.2.1.5)
Where:
  PALM = hexadecanoate
PMID: 23721920, 25286108

3. ALDH3B1 oxidises HXAL to PALM
Reaction: HXAL + NAD + H2O -> NADH + PALM + H+
Compartment: cytosol
Enzyme or catalyst: aldh3b1(1-465) {S-palmitoyl-L-cysteine at 463, S-geranylgeranyl-L-cysteine at 465} [plasma membrane], aldehyde dehydrogenase [NAD(P)+] activity (EC 1.2.1.5)
PMID: 23721920, 20699116, 17382292

4. ALDH3A2-1 oxidises HD2NAL to PALM
Reaction: HD2NAL + NAD + H2O -> NADH + PALM + H+
Compartment: cytosol
Enzyme or catalyst: ALDH3A2-1 dimer [endoplasmic reticulum membrane], aldehyde dehydrogenase (NAD+) activity (EC 1.2.1.3)
Where:
  ALDH3A2-1 dimer = complex of 2 aldh3a2b(1-485)
PMID: 8528251, 19965611, 9829906, 17510064, 22633490, 11306053, 9133646

5. PLPP1,2,3 dephosphorylate cytosolic sphingosine-1-phosphate
Reaction: C18-S1P [cytosol] + H2O [cytosol] -> Pi [cytosol] + sphingosine [cytoplasm]
Enzyme or catalyst: LPP [plasma membrane], sphingosine-1-phosphate phosphatase activity
Where:
  LPP = any of plpp1a, PLPP2, PLPP3
PMID: 9705349, 25814022, 32887262

6. ACER2 hydrolyzes ceramide (Golgi)
Reaction: ceramide [Golgi membrane] + H2O [cytosol] -> RCOO- [cytosol] + SPG [cytosol]
Enzyme or catalyst: ACER2 [Golgi membrane], N-acylsphingosine amidohydrolase activity (EC 3.5.1.23)
Where:
  ceramide = N-acylsphingoid
  RCOO- = fatty acid anion
  SPG = sphingoid base(1+)
PMID: 20089856, 29229990, 31817238, 26286360, 16940153, 32498325, 18619555
Follows, from another pathway: CERT1-2 transfers CERA from the ER membrane to the Golgi membrane (in Sphingolipid de novo biosynthesis)

7. ACER1 hydrolyzes ceramide (endoplasmic reticulum)
Reaction: ceramide [endoplasmic reticulum membrane] + H2O [cytosol] -> RCOO- [cytosol] + SPG [cytosol]
Enzyme or catalyst: ACER1 [endoplasmic reticulum membrane], N-acylsphingosine amidohydrolase activity (EC 3.5.1.23)
PMID: 27126290, 31817238, 26286360, 17713573, 32498325, 18619555
Follows, from another pathway: DEGS1 dehydrogenates dihydroceramide (in Sphingolipid de novo biosynthesis); SMPD4 hydrolyzes sphingomyelin (ER membrane) (in Glycosphingolipid catabolism)

8. PLPP1 dephosphorylates extracellular sphingosine-1-phosphate
Reaction: H2O [extracellular region] + C18-S1P [extracellular region] -> Pi [extracellular region] + sphingosine [cytoplasm]
Enzyme or catalyst: plpp1a [plasma membrane], sphingosine-1-phosphate phosphatase activity
PMID: 9705349, 17379599, 25814022
Follows, from another pathway: SPNS2,MFSD2B transport S1P from cytosol to extracellular region (in Sphingolipid de novo biosynthesis); ABCC1,ABCG2 transport C18-S1P to extracellular region (in Sphingolipid de novo biosynthesis)

9. SGPP1,2 dephosphorylate sphingoid-1-phosphates
Reaction: S1P [cytoplasm] + H2O [cytosol] -> Pi [cytosol] + SPG [cytosol]
Enzyme or catalyst: SGPP [endoplasmic reticulum membrane], sphingosine-1-phosphate phosphatase activity
Where:
  S1P = sphingoid 1-phosphate(1-)
  SGPP = any of sgpp1a, SGPP2
PMID: 16782891, 12411432, 12815058

Members (10): E7F890, E7FA01, acer1, acer2, aldh3a2b, aldh3b1, plpp1a, plpp3, sgpl1, sgpp1a